Organism: Cytobacillus kochii. Proteins placed by automatic annotation (unreviewed entries).

Member: UDP-N-acetylglucosamine diphosphorylase (EC 2.7.7.23); glucosamine-1-phosphate N-acetyltransferase (EC 2.3.1.157). Genes: glmU (CKF48_10555, A0A248THM6)
  N-acetyl-alpha-D-glucosamine 1-phosphate + UTP + H(+) = UDP-N-acetyl-alpha-D-glucosamine + diphosphate [RHEA:13509]
  alpha-D-glucosamine 1-phosphate + acetyl-CoA = N-acetyl-alpha-D-glucosamine 1-phosphate + CoA + H(+) [RHEA:13725]

Pathway: LPS lipid A biosynthesis (bacterial outer membrane biogenesis) in Cytobacillus kochii.
